Organism: Lotus japonicus
Source: MapMan bin assignment (PLAZA 5.0)

Genes assigned to this bin (1):
- Lj1g0019045

MapMan bin: Coenzyme metabolism > chlorophyll metabolism > chlorophyll biosynthesis > Mg-protoporphyrin IX monomethylester cyclase complex > catalytic component CRD1
Identifier: 7.13.1.3.1
Parent bin: Coenzyme metabolism > chlorophyll metabolism > chlorophyll biosynthesis > Mg-protoporphyrin IX monomethylester cyclase complex
